Pathway: Glutathione metabolism - Rhodobacteraceae bacterium SC52
KEGG pathway faq00480
Organism: Rhodobacteraceae bacterium SC52 (Prokaryotes > Bacteria > Alphaproteobacteria > unclassified Paracoccaceae)
The steps and any description are KEGG's general ones. This genome's genes are matched to them by orthology.
Only part of this genome's gene assignments is listed here.
Class: Metabolism > Metabolism of other amino acids

Glutathione biosynthesis, glutamate => glutathione (module M00118, complete in this genome)
(1) L-Glutamate => gamma-L-Glutamyl-L-cysteine. ATP + L-Glutamate + L-Cysteine <=> ADP + Orthophosphate + gamma-L-Glutamyl-L-cysteine (R00894, EC 6.3.2.2). Catalysed by glutamate---cysteine ligase: G5B39_04470.
(2) gamma-L-Glutamyl-L-cysteine => Glutathione. ATP + gamma-L-Glutamyl-L-cysteine + Glycine <=> ADP + Orthophosphate + Glutathione (R00497, EC 6.3.2.3). Catalysed by glutathione synthase: gshB (G5B39_05300).

Further reactions
- 5-Oxoproline => L-Glutamate. ATP + 5-Oxoproline + 2 H2O <=> ADP + Orthophosphate + L-Glutamate (R00251, EC 3.5.2.9). Catalysed by 5-oxoprolinase (ATP-hydrolysing) subunit A: G5B39_13585; 5-oxoprolinase (ATP-hydrolysing) subunit C: G5B39_09545.
- NADPH + Glutathione disulfide => NADP+ + Glutathione. 2 Glutathione + NADP+ <=> Glutathione disulfide + NADPH + H+ (R00115, EC 1.8.1.7). Catalysed by glutathione reductase (NADPH): gor (G5B39_11155).
- Glutathione => Glutathione disulfide. Hydrogen peroxide + 2 Glutathione <=> Glutathione disulfide + 2 H2O (R00274, EC 1.11.1.9). Catalysed by glutathione peroxidase: G5B39_09470.
- Glutathione => Cys-Gly + L-Glutamate. Glutathione + H2O <=> Cys-Gly + L-Glutamate (R00494, EC 3.4.19.13). Catalysed by gamma-glutamyltranspeptidase / glutathione hydrolase: G5B39_03535, ggt (G5B39_06130).
- Cys-Gly => Glycine + L-Cysteine. Cys-Gly + H2O <=> L-Cysteine + Glycine (R00899, EC 3.4.11.1, 3.4.11.2). Catalysed by leucyl aminopeptidase: G5B39_02170, G5B39_05880; aminopeptidase N: pepN (G5B39_09670).
- Glutathione + L-Amino acid => (5-L-Glutamyl)-L-amino acid + Cys-Gly. Glutathione + L-Amino acid <=> Cys-Gly + (5-L-Glutamyl)-L-amino acid (R01262, EC 2.3.2.2). Catalysed by gamma-glutamyltranspeptidase / glutathione hydrolase: G5B39_03535, ggt.
- RX + Glutathione => R-S-Glutathione. RX + Glutathione <=> Halide + R-S-Glutathione (R03522, EC 2.5.1.18). Catalysed by glutathione S-transferase: G5B39_00370, G5B39_01085, G5B39_02725, G5B39_04155.
- R-S-Glutathione => R-S-Cysteinylglycine + L-Glutamate. R-S-Glutathione + H2O <=> R-S-Cysteinylglycine + L-Glutamate (R03916, EC 2.3.2.2). Catalysed by gamma-glutamyltranspeptidase / glutathione hydrolase: G5B39_03535, ggt.
- R-S-Cysteinylglycine => S-Substituted L-cysteine + Glycine. R-S-Cysteinylglycine + H2O <=> S-Substituted L-cysteine + Glycine (R04951, EC 3.4.11.1, 3.4.11.2). Catalysed by leucyl aminopeptidase: G5B39_02170, G5B39_05880; aminopeptidase N: pepN.
- Glutathione <=> Cys-Gly + 5-Oxoproline (R11861, EC 4.3.2.7). Catalysed by glutathione-specific gamma-glutamylcyclotransferase: G5B39_00435.
- Glutathione => Glutathione disulfide. 2 Glutathione + ROOH <=> Glutathione disulfide + H2O + ROH (R12578, EC 1.11.1.27). Catalysed by glutaredoxin/glutathione-dependent peroxiredoxin: G5B39_02355.
- NADP+ => NADPH. Isocitrate + NADP+ <=> 2-Oxoglutarate + CO2 + NADPH + H+ (R00267, EC 1.1.1.42). Catalysed by isocitrate dehydrogenase: G5B39_07760, G5B39_16270.
- NADP+ => NADPH. beta-D-Glucose 6-phosphate + NADP+ <=> D-Glucono-1,5-lactone 6-phosphate + NADPH + H+ (R02736, EC 1.1.1.363, 1.1.1.49). Catalysed by glucose-6-phosphate 1-dehydrogenase: zwf (G5B39_05735).

Modules complete in this genome
- Glutathione biosynthesis, glutamate => glutathione (M00118)
